Organism: Alloprevotella tannerae ATCC 51259. Proteins placed by automatic annotation (unreviewed entries).

Sub-pathway: sulfite from sulfate
Step 1 of 3: sulfate adenylyltransferase (EC 2.7.7.4). Genes: cysD (GCWU000325_00762, C9LEY1), cysN (GCWU000325_00763, C9LEY2)
  sulfate + ATP + H(+) = adenosine 5'-phosphosulfate + diphosphate [RHEA:18133]
Step 2 of 3: adenylyl-sulfate kinase (EC 2.7.1.25). Genes: cysC (GCWU000325_00761, C9LEY0)
  adenosine 5'-phosphosulfate + ATP = 3'-phosphoadenylyl sulfate + ADP + H(+) [RHEA:24152]

Pathway: hydrogen sulfide biosynthesis (sulfur metabolism) in Alloprevotella tannerae ATCC 51259.
